Coenzyme metabolism > prenylquinone biosynthesis
Dioscorea dumetorum, MapMan bin assignment (PLAZA 5.0)

Identifier: 7.8
Parent bin: Coenzyme metabolism
Child terms with annotated genes: Coenzyme metabolism > prenylquinone biosynthesis > 4-hydroxybenzoate biosynthesis (4); Coenzyme metabolism > prenylquinone biosynthesis > solanesyl diphosphate synthase activities (3); Coenzyme metabolism > prenylquinone biosynthesis > ubiquinone biosynthesis (8); Coenzyme metabolism > prenylquinone biosynthesis > plastoquinone biosynthesis (3); Coenzyme metabolism > prenylquinone biosynthesis > accessory protein activities (6)

Coenzyme metabolism > prenylquinone biosynthesis > 4-hydroxybenzoate biosynthesis (4):
- DDU103G0001
- DDU461G0007
- DDU550G0092
- DDU612G0076

Coenzyme metabolism > prenylquinone biosynthesis > solanesyl diphosphate synthase activities (3):
DDU272G0445, DDU317G0003, DDU479G0154

Coenzyme metabolism > prenylquinone biosynthesis > ubiquinone biosynthesis (8):
DDU661G0006, DDU661G0013, DDU681G0167, DDU445G0141, DDU479G0027, DDU521G0349, DDU521G0462, DDU775G0185

Coenzyme metabolism > prenylquinone biosynthesis > plastoquinone biosynthesis (3):
DDU390G0021 DDU693G0248 DDU693G0735

Coenzyme metabolism > prenylquinone biosynthesis > accessory protein activities (6):
DDU049G0573, DDU479G0186, DDU287G0013, DDU020G0008, DDU469G0411, DDU023G0007
